Cyanoamino acid metabolism - Aromatoleum petrolei
KEGG pathway apet00460
Organism: Aromatoleum petrolei (Prokaryotes > Bacteria > Betaproteobacteria > Aromatoleum)
Derived from the reference map by orthology, which does not show that the pathway is active here.
Class: Metabolism > Metabolism of other amino acids

Reactions:
* L-Asparagine => L-Aspartate. L-Asparagine + H2O <=> L-Aspartate + Ammonia (R00485, EC 3.5.1.1). Catalysed by L-asparaginase: ToN1_00140, ToN1_21910.
* 3-Cyano-L-alanine => gamma-Glutamyl-beta-cyanoalanine. 3-Cyano-L-alanine + L-Glutamate <=> gamma-Glutamyl-beta-cyanoalanine + H2O (R03970, EC 2.3.2.2). Catalysed by gamma-glutamyltranspeptidase / glutathione hydrolase: ggt (ToN1_36600).
* 3-Aminopropiononitrile => gamma-Glutamyl-beta-aminopropiononitrile. 3-Aminopropiononitrile + L-Glutamate <=> gamma-Glutamyl-beta-aminopropiononitrile + H2O (R03971, EC 2.3.2.2). Catalysed by gamma-glutamyltranspeptidase / glutathione hydrolase: ggt.
* Glycine <=> L-Serine. 5,10-Methylenetetrahydrofolate + Glycine + H2O <=> Tetrahydrofolate + L-Serine (R00945, EC 2.1.2.1). Catalysed by glycine hydroxymethyltransferase: glyA1 (ToN1_35420), glyA2 (ToN1_42500), glyA3 (ToN1_45110), glyA4 (ToN1_49950).
